LPS lipid A biosynthesis in Candidatus Campylobacter infans

Class: Bacterial outer membrane biogenesis. Proteins placed by automatic annotation (unreviewed entries).

Member: UDP-N-acetylglucosamine diphosphorylase (EC 2.7.7.23); glucosamine-1-phosphate N-acetyltransferase (EC 2.3.1.157). Genes: glmU (CINF_0961, A0A7H9CH96)
  N-acetyl-alpha-D-glucosamine 1-phosphate + UTP + H(+) = UDP-N-acetyl-alpha-D-glucosamine + diphosphate [RHEA:13509]
  alpha-D-glucosamine 1-phosphate + acetyl-CoA = N-acetyl-alpha-D-glucosamine 1-phosphate + CoA + H(+) [RHEA:13725]
Member: UDP-3-O-(3-hydroxymyristoyl)glucosamine N-acyltransferase (EC 2.3.1.191). Genes: lpxD (CINF_0818, A0A7H9CH84)
  a UDP-3-O-[(3R)-3-hydroxyacyl]-alpha-D-glucosamine + a (3R)-hydroxyacyl-[ACP] = a UDP-2-N,3-O-bis[(3R)-3-hydroxyacyl]-alpha-D-glucosamine + holo-[ACP] + H(+) [RHEA:53836]
